Organism: Indolivaga macrotermitis. Proteins placed by automatic annotation (unreviewed entries).

Other members. Genes: SAMN05444362_12413 (A0A1M5JHK2)

Pathway: xylan degradation (glycan degradation) in Indolivaga macrotermitis.
